Pathway: Glycine, serine and threonine metabolism - Shewanella chilikensis
KEGG pathway schk00260
Organism: Shewanella chilikensis (Prokaryotes > Bacteria > other Gammaproteobacteria > Shewanella)
Genes are placed on KEGG's reference pathway by orthology. The organism may not use every step.
Class: Metabolism > Amino acid metabolism

Serine is derived from 3-phospho-D-glycerate, an intermediate of glycolysis, and glycine is derived from serine. Threonine is an essential amino acid, which animals cannot synthesize. In bacteria and plants, threonine is derived from aspartate.

Threonine biosynthesis, aspartate => homoserine => threonine (module M00018, complete in this genome)
(1) L-Aspartate => 4-Phospho-L-aspartate. ATP + L-Aspartate <=> ADP + 4-Phospho-L-aspartate (R00480, EC 2.7.2.4). Catalysed by aspartate kinase: GII14_07175, lysC (GII14_18220); bifunctional aspartokinase / homoserine dehydrogenase 1: thrA (GII14_06815); bifunctional aspartokinase / homoserine dehydrogenase 2: GII14_02305.
(2) 4-Phospho-L-aspartate => L-Aspartate 4-semialdehyde. L-Aspartate 4-semialdehyde + Orthophosphate + NADP+ <=> 4-Phospho-L-aspartate + NADPH + H+ (R02291, EC 1.2.1.11). Catalysed by aspartate-semialdehyde dehydrogenase: GII14_09410.
(3) L-Aspartate 4-semialdehyde <=> L-Homoserine. L-Homoserine + NAD+ <=> L-Aspartate 4-semialdehyde + NADH + H+ (R01773, EC 1.1.1.3). Catalysed by bifunctional aspartokinase / homoserine dehydrogenase 1: thrA; bifunctional aspartokinase / homoserine dehydrogenase 2: GII14_02305. Alternatively: L-Homoserine + NADP+ <=> L-Aspartate 4-semialdehyde + NADPH + H+ (R01775, EC 1.1.1.3). Catalysed by bifunctional aspartokinase / homoserine dehydrogenase 1: thrA; bifunctional aspartokinase / homoserine dehydrogenase 2: GII14_02305.
(4) L-Homoserine => O-Phospho-L-homoserine. ATP + L-Homoserine <=> ADP + O-Phospho-L-homoserine (R01771, EC 2.7.1.39). Catalysed by homoserine kinase: thrB (GII14_06820).
(5) O-Phospho-L-homoserine => L-Threonine. O-Phospho-L-homoserine + H2O <=> L-Threonine + Orthophosphate (R01466, EC 4.2.3.1). Catalysed by threonine synthase: thrC (GII14_06825).

Serine biosynthesis, glycerate-3P => serine (module M00020, complete in this genome)
(1) 3-Phospho-D-glycerate <=> 3-Phosphonooxypyruvate. 3-Phospho-D-glycerate + NAD+ <=> 3-Phosphonooxypyruvate + NADH + H+ (R01513, EC 1.1.1.95). Catalysed by D-3-phosphoglycerate dehydrogenase / 2-oxoglutarate reductase: serA (GII14_17880).
(2) 3-Phosphonooxypyruvate <=> O-Phospho-L-serine. O-Phospho-L-serine + 2-Oxoglutarate <=> 3-Phosphonooxypyruvate + L-Glutamate (R04173, EC 2.6.1.52). Catalysed by phosphoserine aminotransferase: serC (GII14_11640).
(3) O-Phospho-L-serine => L-Serine. O-Phospho-L-serine + H2O <=> L-Serine + Orthophosphate (R00582, EC 3.1.3.3). Catalysed by phosphoserine phosphatase: serB (GII14_06245).

Betaine biosynthesis, choline => betaine (module M00555, complete in this genome)
(1) Choline => Betaine aldehyde. Choline + Acceptor <=> Betaine aldehyde + Reduced acceptor (R01025, EC 1.1.99.1). Catalysed by choline dehydrogenase: betA (GII14_13415).
(2) Betaine aldehyde => Betaine. Betaine aldehyde + NAD+ + H2O <=> Betaine + NADH + 2 H+ (R02565, EC 1.2.1.8). Catalysed by betaine-aldehyde dehydrogenase: betB (GII14_13420). Alternatively: Betaine aldehyde + NADP+ + H2O <=> Betaine + NADPH + 2 H+ (R02566, EC 1.2.1.8). Catalysed by betaine-aldehyde dehydrogenase: betB.

Glycine cleavage system (module M00621, complete in this genome)
(1) Glycine + Lipoylprotein <=> [Protein]-S8-aminomethyldihydrolipoyllysine + CO2 (R03425, EC 1.4.4.2). Catalysed by glycine cleavage system P protein (glycine dehydrogenase): gcvP (GII14_04035).
(2) [Protein]-S8-aminomethyldihydrolipoyllysine + Tetrahydrofolate <=> Dihydrolipoylprotein + 5,10-Methylenetetrahydrofolate + Ammonia (R04125, EC 2.1.2.10). Catalysed by glycine cleavage system T protein (aminomethyltransferase): gcvT (GII14_04025).
(3) Dihydrolipoylprotein => Lipoylprotein. Dihydrolipoylprotein + NAD+ <=> Lipoylprotein + NADH + H+ (R03815, EC 1.8.1.4). Catalysed by dihydrolipoyl dehydrogenase: lpdA (GII14_02100).
(4) From the substrate of step 2: Glycine + Tetrahydrofolate => Ammonia + 5,10-Methylenetetrahydrofolate. Glycine + Tetrahydrofolate + NAD+ <=> 5,10-Methylenetetrahydrofolate + Ammonia + CO2 + NADH + H+ (R01221, EC 1.4.1.27). Catalysed by glycine cleavage system P protein (glycine dehydrogenase): gcvP; dihydrolipoyl dehydrogenase: lpdA; glycine cleavage system T protein (aminomethyltransferase): gcvT; glycine cleavage system H protein: gcvH (GII14_04030).

Further reactions
- Glycine <=> L-Serine. 5,10-Methylenetetrahydrofolate + Glycine + H2O <=> Tetrahydrofolate + L-Serine (R00945, EC 2.1.2.1). Catalysed by glycine hydroxymethyltransferase: GII14_06905.
- L-Serine => Pyruvate. L-Serine <=> Pyruvate + Ammonia (R00220, EC 4.3.1.17, 4.3.1.19). Catalysed by L-serine dehydratase: GII14_08200, GII14_17550; threonine dehydratase: ilvA (GII14_20095).
- L-Threonine <=> Glycine. L-Threonine <=> Glycine + Acetaldehyde (R00751, EC 4.1.2.48). Catalysed by threonine aldolase: ltaE (GII14_06835).
- Glycine <=> L-2-Amino-3-oxobutanoic acid. Acetyl-CoA + Glycine <=> CoA + L-2-Amino-3-oxobutanoic acid (R00371, EC 2.3.1.29). Catalysed by glycine C-acetyltransferase: GII14_00415.
- Glycine <=> Glyoxylate. Glycine + 2-Oxoglutarate <=> Glyoxylate + L-Glutamate (R00372, EC 2.6.1.44). Catalysed by alanine-glyoxylate transaminase / serine-glyoxylate transaminase / serine-pyruvate transaminase: GII14_20090.
- Glycine <=> L-Allothreonine. L-Allothreonine <=> Glycine + Acetaldehyde (R06171, EC 4.1.2.48). Catalysed by threonine aldolase: ltaE.
- L-Threonine => 2-Oxobutanoate. L-Threonine <=> 2-Oxobutanoate + Ammonia (R00996, EC 4.3.1.19). Catalysed by threonine dehydratase: ilvA.
- L-Threonine => L-2-Amino-3-oxobutanoic acid. L-Threonine + NAD+ <=> L-2-Amino-3-oxobutanoic acid + NADH + H+ (R01465, EC 1.1.1.103). Catalysed by threonine 3-dehydrogenase: GII14_00410.
- L-Serine <=> Hydroxypyruvate. L-Serine + Pyruvate <=> Hydroxypyruvate + L-Alanine (R00585, EC 2.6.1.51). Catalysed by alanine-glyoxylate transaminase / serine-glyoxylate transaminase / serine-pyruvate transaminase: GII14_20090.
- L-Serine <=> Glycine. L-Serine + Glyoxylate <=> Hydroxypyruvate + Glycine (R00588, EC 2.6.1.45). Catalysed by alanine-glyoxylate transaminase / serine-glyoxylate transaminase / serine-pyruvate transaminase: GII14_20090.
- L-Serine => Phosphatidylserine. CDP-diacylglycerol + L-Serine <=> CMP + Phosphatidylserine (R01800, EC 2.7.8.8). Catalysed by CDP-diacylglycerol---serine O-phosphatidyltransferase: pssA (GII14_11010); CDP-diacylglycerol---serine O-phosphatidyltransferase: pssA (GII14_04490).
- L-Serine => L-Tryptophan. L-Serine + Indoleglycerol phosphate <=> L-Tryptophan + D-Glyceraldehyde 3-phosphate + H2O (R02722, EC 4.2.1.20). Catalysed by tryptophan synthase alpha chain: trpA (GII14_08575); tryptophan synthase beta chain: trpB (GII14_08580).
- D-Glycerate <=> Hydroxypyruvate. D-Glycerate + NAD+ <=> Hydroxypyruvate + NADH + H+ (R01388, EC 1.1.1.29). Catalysed by glycerate dehydrogenase: GII14_16970.
- D-Glycerate => 2-Phospho-D-glycerate. D-Glycerate + ATP <=> 2-Phospho-D-glycerate + ADP (R08572, EC 2.7.1.165). Catalysed by glycerate 2-kinase: GII14_14315.
- 2-Phospho-D-glycerate <=> 3-Phospho-D-glycerate (R01518, EC 5.4.2.12). Catalysed by 2,3-bisphosphoglycerate-independent phosphoglycerate mutase: GII14_00230.

Modules complete in this genome
- Serine biosynthesis, glycerate-3P => serine (M00020)
- Threonine biosynthesis, aspartate => homoserine => threonine (M00018)
- Betaine biosynthesis, choline => betaine (M00555)
- Glycine cleavage system (M00621)
